Pathway: Oxidative phosphorylation - Zobellella sp. DQSA1
KEGG pathway zob00190
Organism: Zobellella sp. DQSA1 (Prokaryotes > Bacteria > other Gammaproteobacteria > Zobellella)
Genes are placed on KEGG's reference pathway by orthology. The organism may not use every step.
Only part of this genome's gene assignments is listed here.
Class: Metabolism > Energy metabolism

Reactions:
* Succinate + Quinone => Fumarate + Hydroquinone. Quinone + Succinate <=> Hydroquinone + Fumarate (R02164, EC 1.3.5.1). Catalysed by succinate dehydrogenase flavoprotein subunit: sdhA (ACEVBK_07575); succinate dehydrogenase cytochrome b subunit: sdhC (ACEVBK_07565); succinate dehydrogenase membrane anchor subunit: sdhD (ACEVBK_07570); succinate dehydrogenase flavoprotein subunit: frdA (ACEVBK_15335); succinate dehydrogenase subunit C: frdC (ACEVBK_15345); succinate dehydrogenase subunit D: frdD (ACEVBK_15350).

Other genes on the map:
* ccoN (ACEVBK_10225): cytochrome c oxidase cbb3-type subunit I [K00404; EC 7.1.1.9]
* ccoO (ACEVBK_10230): cytochrome c oxidase cbb3-type subunit II [K00405]
* ccoP (ACEVBK_10240): cytochrome c oxidase cbb3-type subunit III [K00406]
* petA (ACEVBK_03030): ubiquinol-cytochrome c reductase iron-sulfur subunit [K00411; EC 7.1.1.8]
* cydB (ACEVBK_04325): cytochrome bd ubiquinol oxidase subunit II [K00426; EC 7.1.1.7]
* ppk1 (ACEVBK_13150): polyphosphate kinase [K00937; EC 2.7.4.1]
* ppa (ACEVBK_17900): inorganic pyrophosphatase [K01507; EC 3.6.1.1]
* atpB (ACEVBK_19515): F-type H+-transporting ATPase subunit a [K02108]
* atpF (ACEVBK_19505): F-type H+-transporting ATPase subunit b [K02109]
* atpE (ACEVBK_19510): F-type H+-transporting ATPase subunit c [K02110]
* atpA (ACEVBK_19495): F-type H+/Na+-transporting ATPase subunit alpha [K02111; EC 7.1.2.2, 7.2.2.1]
* atpD (ACEVBK_19485): F-type H+/Na+-transporting ATPase subunit beta [K02112; EC 7.1.2.2, 7.2.2.1]
* atpH (ACEVBK_19500): F-type H+-transporting ATPase subunit delta [K02113]
* atpG (ACEVBK_19490): F-type H+-transporting ATPase subunit gamma [K02115]
* cyoE (ACEVBK_01030): heme o synthase [K02257; EC 2.5.1.141]
* cyoE (ACEVBK_18395): heme o synthase [K02257; EC 2.5.1.141]
* ACEVBK_18400: heme A synthase [K02259; EC 1.17.99.9]
* ctaD (ACEVBK_18430): cytochrome c oxidase subunit I [K02274; EC 7.1.1.9]
* coxB (ACEVBK_00475): cytochrome c oxidase subunit II [K02275; EC 7.1.1.9]
* coxB (ACEVBK_18435): cytochrome c oxidase subunit II [K02275; EC 7.1.1.9]
* cyoB (ACEVBK_01015): cytochrome o ubiquinol oxidase subunit I [K02298; EC 7.1.1.3]
* cyoD (ACEVBK_01025): cytochrome o ubiquinol oxidase subunit IV [K02300]
* ctaD (ACEVBK_00480): cytochrome c oxidase subunit I+III [K15408; EC 7.1.1.9]
* ppk2 (ACEVBK_11655): polyphosphate kinase [K22468; EC 2.7.4.34]

Modules complete in this genome:
* Cytochrome c oxidase, cbb3-type (M00156)
* Succinate dehydrogenase, prokaryotes (M00149)
* Cytochrome bc1 complex respiratory unit (M00151)
* Cytochrome c oxidase, prokaryotes (M00155)
* F-type ATPase, prokaryotes and chloroplasts (M00157)
